A KEGG organism pathway
Organism: Enterobacter bugandensis (Prokaryotes > Bacteria > Enterobacteria > Enterobacter)
Genes are placed on KEGG's reference pathway by orthology. The organism may not use every step.

## Reaction sequence 1
(1) Acetyl-CoA + Oxaloacetate <=> Citrate. Citrate + CoA <=> Acetyl-CoA + H2O + Oxaloacetate (R00351, EC 2.3.3.1). Catalysed by citrate synthase: FAI37_00185.
(2) Citrate <=> Isocitrate. Citrate <=> cis-Aconitate + H2O (R01325, EC 4.2.1.3). Catalysed by aconitate hydratase: acnA (FAI37_16705); aconitate hydratase 2 / 2-methylisocitrate dehydratase: acnB (FAI37_02825). Then: Isocitrate <=> cis-Aconitate + H2O (R01900, EC 4.2.1.3). Catalysed by aconitate hydratase: acnA; aconitate hydratase 2 / 2-methylisocitrate dehydratase: acnB. Alternatively: Citrate <=> Isocitrate (R01324, EC 4.2.1.3). Catalysed by aconitate hydratase: acnA; aconitate hydratase 2 / 2-methylisocitrate dehydratase: acnB.
(3) Isocitrate => 2-Oxoglutarate. Isocitrate + NADP+ <=> Oxalosuccinate + NADPH + H+ (R01899, EC 1.1.1.42). Catalysed by isocitrate dehydrogenase: FAI37_20805. Then: Oxalosuccinate <=> 2-Oxoglutarate + CO2 (R00268, EC 1.1.1.42). Catalysed by isocitrate dehydrogenase: FAI37_20805. Alternatively: Isocitrate + NADP+ <=> 2-Oxoglutarate + CO2 + NADPH + H+ (R00267, EC 1.1.1.42). Catalysed by isocitrate dehydrogenase: FAI37_20805.
(4) 2-Oxoglutarate + Enzyme N6-(lipoyl)lysine => [Dihydrolipoyllysine-residue succinyltransferase] S-succinyldihydrolipoyllysine. 2-Oxoglutarate + Thiamin diphosphate <=> 3-Carboxy-1-hydroxypropyl-ThPP + CO2 (R00621, EC 1.2.4.2). Catalysed by 2-oxoglutarate dehydrogenase E1 component: sucA (FAI37_00160). Then: 3-Carboxy-1-hydroxypropyl-ThPP + Enzyme N6-(lipoyl)lysine <=> [Dihydrolipoyllysine-residue succinyltransferase] S-succinyldihydrolipoyllysine + Thiamin diphosphate (R03316, EC 1.2.4.2). Catalysed by 2-oxoglutarate dehydrogenase E1 component: sucA. Alternatively: 2-Oxoglutarate + Enzyme N6-(lipoyl)lysine <=> [Dihydrolipoyllysine-residue succinyltransferase] S-succinyldihydrolipoyllysine + CO2 (R01700, EC 1.2.4.2). Catalysed by 2-oxoglutarate dehydrogenase E1 component: sucA.
(5) [Dihydrolipoyllysine-residue succinyltransferase] S-succinyldihydrolipoyllysine <=> Succinyl-CoA + Enzyme N6-(dihydrolipoyl)lysine. Succinyl-CoA + Enzyme N6-(dihydrolipoyl)lysine <=> CoA + [Dihydrolipoyllysine-residue succinyltransferase] S-succinyldihydrolipoyllysine (R02570, EC 2.3.1.61). Catalysed by 2-oxoglutarate dehydrogenase E2 component (dihydrolipoamide succinyltransferase): odhB (FAI37_00155).
(6) Enzyme N6-(dihydrolipoyl)lysine <=> Enzyme N6-(lipoyl)lysine. Enzyme N6-(dihydrolipoyl)lysine + NAD+ <=> Enzyme N6-(lipoyl)lysine + NADH + H+ (R07618, EC 1.8.1.4). Catalysed by dihydrolipoyl dehydrogenase: lpdA (FAI37_02840).
(7) Succinyl-CoA <=> Succinate. ATP + Succinate + CoA <=> ADP + Orthophosphate + Succinyl-CoA (R00405, EC 6.2.1.5). Catalysed by succinyl-CoA synthetase alpha subunit: sucD (FAI37_00145); succinyl-CoA synthetase beta subunit: sucC (FAI37_00150).
(8) Succinate <=> Fumarate. Quinone + Succinate <=> Hydroquinone + Fumarate (R02164, EC 1.3.5.1). Catalysed by succinate dehydrogenase flavoprotein subunit: sdhA (FAI37_00170); succinate dehydrogenase iron-sulfur subunit: FAI37_00165; succinate dehydrogenase cytochrome b subunit: sdhC (FAI37_00180); succinate dehydrogenase membrane anchor subunit: sdhD (FAI37_00175); succinate dehydrogenase flavoprotein subunit: frdA (FAI37_04605); succinate dehydrogenase iron-sulfur subunit: FAI37_04610; succinate dehydrogenase subunit C: frdC (FAI37_04615); succinate dehydrogenase subunit D: frdD (FAI37_04620).
(9) Fumarate <=> (S)-Malate. (S)-Malate <=> Fumarate + H2O (R01082, EC 4.2.1.2). Catalysed by fumarate hydratase D: fumD (FAI37_19815); fumarate hydratase, class I: FAI37_19480, FAI37_14945; fumarate hydratase, class II: fumC (FAI37_19475).
(10) (S)-Malate => Oxaloacetate. (S)-Malate + NAD+ <=> Oxaloacetate + NADH + H+ (R00342, EC 1.1.1.37). Catalysed by malate dehydrogenase: mdh (FAI37_09115). Alternatively: (S)-Malate + Quinone <=> Oxaloacetate + Hydroquinone (R00361, EC 1.1.5.4). Catalysed by malate dehydrogenase (quinone): mqo (FAI37_13870).

## Reaction sequence 2
(1) Pyruvate + Thiamin diphosphate => 2-(alpha-Hydroxyethyl)thiamine diphosphate. Pyruvate + Thiamin diphosphate <=> 2-(alpha-Hydroxyethyl)thiamine diphosphate + CO2 (R00014, EC 1.2.4.1). Catalysed by pyruvate dehydrogenase E1 component: aceE (FAI37_02850).
(2) 2-(alpha-Hydroxyethyl)thiamine diphosphate + Enzyme N6-(lipoyl)lysine <=> [Dihydrolipoyllysine-residue acetyltransferase] S-acetyldihydrolipoyllysine + Thiamin diphosphate (R03270, EC 1.2.4.1). Catalysed by pyruvate dehydrogenase E1 component: aceE.
(3) [Dihydrolipoyllysine-residue acetyltransferase] S-acetyldihydrolipoyllysine <=> Acetyl-CoA + Enzyme N6-(dihydrolipoyl)lysine. Acetyl-CoA + Enzyme N6-(dihydrolipoyl)lysine <=> CoA + [Dihydrolipoyllysine-residue acetyltransferase] S-acetyldihydrolipoyllysine (R02569, EC 2.3.1.12). Catalysed by pyruvate dehydrogenase E2 component (dihydrolipoyllysine-residue acetyltransferase): aceF (FAI37_02845).
Alternative to steps 1-3: Pyruvate => Acetyl-CoA. Pyruvate + CoA + NAD+ <=> Acetyl-CoA + CO2 + NADH + H+ (R00209, EC 1.2.1.104). Catalysed by pyruvate dehydrogenase E1 component: aceE; dihydrolipoyl dehydrogenase: lpdA; pyruvate dehydrogenase E2 component (dihydrolipoyllysine-residue acetyltransferase): aceF. Alternatively: 2 Reduced ferredoxin + Acetyl-CoA + CO2 + 2 H+ <=> 2 Oxidized ferredoxin + Pyruvate + CoA (R01196, EC 1.2.7.1). Catalysed by pyruvate-ferredoxin/flavodoxin oxidoreductase: nifJ (FAI37_17345). Alternatively: Pyruvate + CoA + Oxidized flavodoxin <=> Acetyl-CoA + CO2 + Reduced flavodoxin (R10866, EC 1.2.8.1). Catalysed by pyruvate-ferredoxin/flavodoxin oxidoreductase: nifJ.
(4) Enzyme N6-(dihydrolipoyl)lysine <=> Enzyme N6-(lipoyl)lysine. Reaction R07618 (lpdA), as in step 6 of reaction sequence 1.

## Further reactions
Oxaloacetate => Phosphoenolpyruvate. ATP + Oxaloacetate <=> ADP + Phosphoenolpyruvate + CO2 (R00341, EC 4.1.1.49). Catalysed by phosphoenolpyruvate carboxykinase (ATP): pckA (FAI37_08410).

## Compounds on the reference map, across all species
Pyruvate; Acetyl-CoA; 2-Oxoglutarate; Oxaloacetate; Succinate; Thiamin diphosphate; Phosphoenolpyruvate; Succinyl-CoA; Fumarate; (S)-Malate; Citrate; Isocitrate; cis-Aconitate; 2-(alpha-Hydroxyethyl)thiamine diphosphate; Oxalosuccinate; 3-Carboxy-1-hydroxypropyl-ThPP; Enzyme N6-(lipoyl)lysine; Enzyme N6-(dihydrolipoyl)lysine; [Dihydrolipoyllysine-residue succinyltransferase] S-succinyldihydrolipoyllysine; [Dihydrolipoyllysine-residue acetyltransferase] S-acetyldihydrolipoyllysine

Name of this pathway: Citrate cycle (TCA cycle) - Enterobacter bugandensis
KEGG pathway ebg00020
Class: Metabolism > Carbohydrate metabolism

The citrate cycle (TCA cycle, Krebs cycle) is an important aerobic pathway for the final steps of the oxidation of carbohydrates and fatty acids. The cycle starts with acetyl-CoA, the activated form of acetate, derived from glycolysis and pyruvate oxidation for carbohydrates and from beta oxidation of fatty acids. The two-carbon acetyl group in acetyl-CoA is transferred to the four-carbon compound of oxaloacetate to form the six-carbon compound of citrate. In a series of reactions two carbons in citrate are oxidized to CO2 and the reaction pathway supplies NADH for use in the oxidative phosphorylation and other metabolic processes. The pathway also supplies important precursor metabolites including 2-oxoglutarate. At the end of the cycle the remaining four-carbon part is transformed back to oxaloacetate. According to the genome sequence data, many organisms seem to lack genes for the full cycle, but contain genes for specific segments.

## Modules complete in this genome
Citrate cycle, first carbon oxidation, oxaloacetate => 2-oxoglutarate (M00010)
Citrate cycle, second carbon oxidation, 2-oxoglutarate => oxaloacetate (M00011)
Gluconeogenesis, oxaloacetate => fructose-6P (M00003)
Citrate cycle (TCA cycle, Krebs cycle) (M00009)
Pyruvate oxidation, pyruvate => acetyl-CoA (M00307)

## Related pathways
Glycolysis / Gluconeogenesis; Ascorbate and aldarate metabolism; Fatty acid biosynthesis; Fatty acid degradation; Oxidative phosphorylation; Arginine biosynthesis; Alanine, aspartate and glutamate metabolism; Valine, leucine and isoleucine degradation; Tyrosine metabolism; D-Amino acid metabolism; Glyoxylate and dicarboxylate metabolism
